Gut microbiome atlas model msp_0316: Glycerolipid metabolism
Organism: unclassified Parabacteroides (metagenomic species pangenome msp_0316)
6 reactions.
The model file names no subsystems; reactions are grouped by the subsystem or pathway that their identifiers have in BiGG, VMH, KEGG or MetaCyc, so a group may be only a fragment of its pathway.

1. D-Glyceraldehyde:NAD+ oxidoreductase, EC 1.2.1.3
   H2O + NAD + D-Glyceraldehyde → NADH + 2 H+ + Glycerate  (cytosol)

2. acyl-CoA:sn-glycerol-3-phosphate 1-O-acyltransferase, EC 2.3.1.15
   Glycerol-3-phosphate + Acyl-CoA → CoA + 1-Acyl-sn-glycerol 3-phosphate  (cytosol)

3. 1-acylglycerol-3-phosphate O-acyltransferase, EC 2.3.1.51
   1-Acyl-sn-glycerol 3-phosphate + Acyl-CoA → CoA + 1,2-diacyl-sn-glycerol 3-phosphate  (cytosol)

4. Phosphatidylglycerol:membrane-derived-oligosaccharide-D-glucose, EC 2.7.8.20
   Phosphatidylglycerol + Diglucosyl-diacylglycerol ⇌ 1,2-Diacyl-sn-glycerol + Glycerophosphoglycoglycerolipid  (cytosol)

5. UDP-sulfoquinovose:diacylglycerol alpha-D-sulfoquinovosyltransferase, EC 2.4.1.-
   UDP-6-sulfoquinovose + 1,2-Diacyl-sn-glycerol ⇌ UDP + SQDG  (cytosol)

6. Digalactosyl-diacylglycerol galactohydrolase, EC 3.2.1.22
   H2O + DGDG → Galactose + MGDG  (cytosol)